Cell wall organisation > cutin and suberin > cutin polyester biosynthesis > cutin synthase (CD)
Saccharum spontaneum, MapMan bin assignment (PLAZA 5.0)

Identifier: 21.9.5.2
Parent bin: Cell wall organisation > cutin and suberin > cutin polyester biosynthesis

Genes assigned to this bin (7):
Sspon.06G0004660-2B, Sspon.01G0019090-1A, Sspon.01G0019090-2C, Sspon.04G0008360-2B, Sspon.01G0019090-3D, Sspon.04G0008360-3C, Sspon.06G0004660-3C
